Organism: Triticum dicoccoides
Source: MapMan bin assignment (PLAZA 5.0)

Genes assigned to this bin (6):
LOC119295120, TRIDC4AG037070, TRIDC5AG055300, TRIDC3BG077980, TRIDC5BG059320, TRIDC3AG068790

MapMan bin: Cell cycle organisation > organellar DNA replication > single-stranded DNA (ssDNA) maintenance > ssDNA-binding protein (OSB)
Identifier: 13.5.5.2
Parent bin: Cell cycle organisation > organellar DNA replication > single-stranded DNA (ssDNA) maintenance
